One subsystem of EMBL GEMs Neorhizobium galegae bv orientalis str HAMBI 540, a genome-scale metabolic model of Neorhizobium galegae bv orientalis str HAMBI 540: 120 reactions and 21 genes.
The model file names no subsystems; reactions are grouped by the subsystem or pathway that their identifiers have in BiGG, VMH, KEGG or MetaCyc, so a group may be only a fragment of its pathway.

- Dodecanoyl-ACP (n-C12:0ACP) + H+ + Phosphate → Acyl carrier protein + Dodecanoly-phosphate (n-C12:0) in the cytosol. Acyl-(acyl carrier protein):phosphate acyltransferase (C12:0), encoded by WP_038549014.1 or (WP_003502080.1 and WP_038549014.1).
- Dodecanoly-phosphate (n-C12:0) + Glycerol 3-phosphate → 1-dodecanoyl-sn-glycerol 3-phosphate + H+ + Phosphate in the cytosol. Acyl-phosphate:glycerol-3-phosphate acyltransferase (C12:0), encoded by WP_046600124.1.
- 1-dodecanoyl-sn-glycerol 3-phosphate + Dodecanoyl-ACP (n-C12:0ACP) → Acyl carrier protein + 1,2-didodecanoyl-sn-glycerol 3-phosphate in the cytosol. 1-tetradecanoyl-sn-glycerol 3-phosphate O-acyltransferase (n-C12:0) (EC 2.3.1.51), encoded by WP_038592727.1.
- CTP + H+ + 1,2-didodecanoyl-sn-glycerol 3-phosphate → CDP-1,2-didodecanoylglycerol + Diphosphate in the cytosol. CDP-diacylglycerol synthetase (n-C12:0) (EC 2.7.7.41), encoded by WP_038586349.1 or WP_041364953.1.
- CDP-1,2-didodecanoylglycerol + Glycerol 3-phosphate → CMP + H+ + Phosphatidylglycerophosphate (didodecanoyl, n-C12:0) in the cytosol. Phosphatidylglycerol synthase (n-C12:0) (EC 2.7.8.5), encoded by WP_038585434.1.
- H2O + Phosphatidylglycerophosphate (didodecanoyl, n-C12:0) → Phosphatidylglycerol (didodecanoyl, n-C12:0) + Phosphate in the cytosol. Phosphatidylglycerol phosphate phosphatase (n-C14:0) (EC 3.1.3.27), no gene assigned.
- Dodecanoly-phosphate (n-C12:0) + H2O → Dodecanoate (n-C12:0) + 2 H+ + Phosphate in the cytosol. Acylphosphatase (C12:0), encoded by WP_038584706.1.
- 2-Acyl-sn-glycero-3-phosphoethanolamine (n-C12:0) + ATP + Dodecanoate (n-C12:0) → AMP + Phosphatidylethanolamine (didodecanoyl, n-C12:0) + Diphosphate in the cytosol. 2-acyl-glycerophospho-ethanolamine acyltransferase (n-C12:0), encoded by WP_041364951.1.
- H+ + Myristoyl-ACP (n-C14:0ACP) + Phosphate → Acyl carrier protein + Tetradecanoyl-phosphate (n-C14:0) in the cytosol. Acyl-(acyl carrier protein):phosphate acyltransferase (C14:0), encoded by WP_038549014.1 or (WP_003502080.1 and WP_038549014.1).
- Glycerol 3-phosphate + Tetradecanoyl-phosphate (n-C14:0) → 1-tetradecanoyl-sn-glycerol 3-phosphate + H+ + Phosphate in the cytosol. Acyl-phosphate:glycerol-3-phosphate acyltransferase (C14:0), encoded by WP_046600124.1.
- 1-tetradecanoyl-sn-glycerol 3-phosphate + Myristoyl-ACP (n-C14:0ACP) → Acyl carrier protein + 1,2-ditetradecanoyl-sn-glycerol 3-phosphate in the cytosol. 1-tetradecanoyl-sn-glycerol 3-phosphate O-acyltransferase (n-C14:0) (EC 2.3.1.51), encoded by WP_038592727.1.
- CTP + H+ + 1,2-ditetradecanoyl-sn-glycerol 3-phosphate → CDP-1,2-ditetradecanoylglycerol + Diphosphate in the cytosol. CDP-diacylglycerol synthetase (n-C14:0) (EC 2.7.7.41), encoded by WP_038586349.1 or WP_041364953.1.
- CDP-1,2-ditetradecanoylglycerol + Glycerol 3-phosphate → CMP + H+ + Phosphatidylglycerophosphate (ditetradecanoyl, n-C14:0) in the cytosol. Phosphatidylglycerol synthase (n-C14:0), encoded by WP_038585434.1.
- H2O + Phosphatidylglycerophosphate (ditetradecanoyl, n-C14:0) → Phosphatidylglycerol (ditetradecanoyl, n-C14:0) + Phosphate in the cytosol. Phosphatidylglycerol phosphate phosphatase (n-C14:0), no gene assigned.
- H2O + Tetradecanoyl-phosphate (n-C14:0) → 2 H+ + Phosphate + Tetradecanoate (n-C14:0) in the cytosol. Acylphosphatase (C14:0), encoded by WP_038584706.1.
- 2-Acyl-sn-glycero-3-phosphoethanolamine (n-C14:0) + ATP + Tetradecanoate (n-C14:0) → AMP + Phosphatidylethanolamine (ditetradecanoyl, n-C14:0) + Diphosphate in the cytosol. 2-acyl-glycerophospho-ethanolamine acyltransferase (n-C14:0), encoded by WP_041364951.1.
- H+ + Phosphate + Cis-tetradec-7-enoyl-[acyl-carrier protein] (n-C14:1) → Acyl carrier protein + Tetradecanoyl-phosphate (n-C14:1) in the cytosol. Acyl-(acyl carrier protein):phosphate acyltransferase (C14:1), encoded by WP_038549014.1 or (WP_003502080.1 and WP_038549014.1).
- Glycerol 3-phosphate + Tetradecanoyl-phosphate (n-C14:1) → 1-tetradec-7-enoyl-sn-glycerol 3-phosphate + H+ + Phosphate in the cytosol. Acyl-phosphate:glycerol-3-phosphate acyltransferase (C14:1), encoded by WP_046600124.1.
- 1-tetradec-7-enoyl-sn-glycerol 3-phosphate + Cis-tetradec-7-enoyl-[acyl-carrier protein] (n-C14:1) → Acyl carrier protein + 1,2-ditetradec-7-enoyl-sn-glycerol 3-phosphate in the cytosol. 1-tetradec-7-enoyl-sn-glycerol 3-phosphate O-acyltransferase (n-C14:1) (EC 2.3.1.51), encoded by WP_038592727.1.
- CTP + H+ + 1,2-ditetradec-7-enoyl-sn-glycerol 3-phosphate → CDP-1,2-ditetradec-7-enoylglycerol + Diphosphate in the cytosol. CDP-diacylglycerol synthetase (n-C14:1) (EC 2.7.7.41), encoded by WP_038586349.1 or WP_041364953.1.
- CDP-1,2-ditetradec-7-enoylglycerol + Glycerol 3-phosphate → CMP + H+ + Phosphatidylglycerophosphate (ditetradec-7-enoyl, n-C14:1) in the cytosol. Phosphatidylglycerol synthase (n-C14:1), encoded by WP_038585434.1.
- H2O + Phosphatidylglycerophosphate (ditetradec-7-enoyl, n-C14:1) → Phosphatidylglycerol (ditetradec-7-enoyl, n-C14:1) + Phosphate in the cytosol. Phosphatidylglycerol phosphate phosphatase (n-C14:1), no gene assigned.
- H2O + Tetradecanoyl-phosphate (n-C14:1) → 2 H+ + Phosphate + Tetradecenoate (n-C14:1) in the cytosol. Acylphosphatase (C14:1), encoded by WP_038584706.1.
- 2-Acyl-sn-glycero-3-phosphoethanolamine (n-C14:1) + ATP + Tetradecenoate (n-C14:1) → AMP + Phosphatidylethanolamine (ditetradec-7-enoyl, n-C14:1) + Diphosphate in the cytosol. 2-acyl-glycerophospho-ethanolamine acyltransferase (n-C14:1), encoded by WP_041364951.1.
- H+ + Palmitoyl-ACP (n-C16:0ACP) + Phosphate → Acyl carrier protein + Hexadecanoyl-phosphate (n-C16:0) in the cytosol. Acyl-(acyl carrier protein):phosphate acyltransferase (C16:0), encoded by WP_038549014.1 or (WP_003502080.1 and WP_038549014.1).
- Glycerol 3-phosphate + Hexadecanoyl-phosphate (n-C16:0) → 1-hexadecanoyl-sn-glycerol 3-phosphate + H+ + Phosphate in the cytosol. Acyl-phosphate:glycerol-3-phosphate acyltransferase (C16:0), encoded by WP_046600124.1.
- 1-hexadecanoyl-sn-glycerol 3-phosphate + Palmitoyl-ACP (n-C16:0ACP) → Acyl carrier protein + 1,2-dihexadecanoyl-sn-glycerol 3-phosphate in the cytosol. 1-hexadecanoyl-sn-glycerol 3-phosphate O-acyltransferase (n-C16:0) (EC 2.3.1.51), encoded by WP_038592727.1.
- CTP + H+ + 1,2-dihexadecanoyl-sn-glycerol 3-phosphate → CDP-1,2-dihexadecanoylglycerol + Diphosphate in the cytosol. CDP-diacylglycerol synthetase (n-C16:0) (EC 2.7.7.41), encoded by WP_038586349.1 or WP_041364953.1.
- CDP-1,2-dihexadecanoylglycerol + Myo-Inositol → CMP + H+ + Phosphatidyl 1D myo inositol in the cytosol. CDPPT160, no gene assigned.
- CDP-1,2-dihexadecanoylglycerol + Glycerol 3-phosphate → CMP + H+ + Phosphatidylglycerophosphate (dihexadecanoyl, n-C16:0) in the cytosol. Phosphatidylglycerol synthase (n-C16:0) (EC 2.7.8.5), encoded by WP_038585434.1.
- H2O + Phosphatidylglycerophosphate (dihexadecanoyl, n-C16:0) → Phosphatidylglycerol (dihexadecanoyl, n-C16:0) + Phosphate in the cytosol. Phosphatidylglycerol phosphate phosphatase (n-C16:0) (EC 3.1.3.27), no gene assigned.
- CDP-1,2-dihexadecanoylglycerol + L-Serine → CMP + H+ + Phosphatidylserine (dihexadecanoyl, n-C16:0) in the cytosol. Phosphatidylserine syntase (n-C16:0) (EC 2.7.8.8), encoded by WP_038585256.1.
- H+ + Phosphatidylserine (dihexadecanoyl, n-C16:0) → CO2 + Phosphatidylethanolamine (dihexadecanoyl, n-C16:0) in the cytosol. Phosphatidylserine decarboxylase (n-C16:0) (EC 4.1.1.65), encoded by WP_038593084.1.
- H2O + Hexadecanoyl-phosphate (n-C16:0) → 2 H+ + Hexadecanoate (n-C16:0) + Phosphate in the cytosol. Acylphosphatase (C16:0), encoded by WP_038584706.1.
- H+ + Cis-hexadec-9-enoyl-[acyl-carrier protein] (n-C16:1) + Phosphate → Acyl carrier protein + Hexadecanoyl-phosphate (n-C16:1) in the cytosol. Acyl-(acyl carrier protein):phosphate acyltransferase (C16:1), encoded by WP_038549014.1 or (WP_003502080.1 and WP_038549014.1).
- Glycerol 3-phosphate + Hexadecanoyl-phosphate (n-C16:1) → 1-hexadec-9-enoyl-sn-glycerol 3-phosphate + H+ + Phosphate in the cytosol. Acyl-phosphate:glycerol-3-phosphate acyltransferase (C16:1), encoded by WP_046600124.1.
- 1-hexadec-9-enoyl-sn-glycerol 3-phosphate + Cis-hexadec-9-enoyl-[acyl-carrier protein] (n-C16:1) → Acyl carrier protein + 1,2-dihexadec-9-enoyl-sn-glycerol 3-phosphate in the cytosol. 1-hexadec-7-enoyl-sn-glycerol 3-phosphate O-acyltransferase (n-C16:1) (EC 2.3.1.51), encoded by WP_038592727.1.
- CTP + H+ + 1,2-dihexadec-9-enoyl-sn-glycerol 3-phosphate → CDP-1,2-dihexadec-9-enoylglycerol + Diphosphate in the cytosol. CDP-diacylglycerol synthetase (n-C16:1) (EC 2.7.7.41), encoded by WP_038586349.1 or WP_041364953.1.
- CDP-1,2-dihexadec-9-enoylglycerol + Glycerol 3-phosphate → CMP + H+ + Phosphatidylglycerophosphate (dihexadec-9-enoyl, n-C16:1) in the cytosol. Phosphatidylglycerol synthase (n-C16:1) (EC 2.7.8.5), encoded by WP_038585434.1.
- H2O + Phosphatidylglycerophosphate (dihexadec-9-enoyl, n-C16:1) → Phosphatidylglycerol (dihexadec-9-enoyl, n-C16:1) + Phosphate in the cytosol. Phosphatidylglycerol phosphate phosphatase (n-C16:1) (EC 3.1.3.27), no gene assigned.
- H2O + Hexadecanoyl-phosphate (n-C16:1) → 2 H+ + Hexadecenoate (n-C16:1) + Phosphate in the cytosol. Acylphosphatase (C16:1), encoded by WP_038584706.1.
- 2-Acyl-sn-glycero-3-phosphoethanolamine (n-C16:1) + ATP + Hexadecenoate (n-C16:1) → AMP + Phosphatidylethanolamine (dihexadec-9enoyl, n-C16:1) + Diphosphate in the cytosol. 2-acyl-glycerophospho-ethanolamine acyltransferase (n-C16:1), encoded by WP_041364951.1.
- H+ + Octadecanoyl-ACP (n-C18:0ACP) + Phosphate → Acyl carrier protein + Octadecanoyl-phosphate (n-C18:0) in the cytosol. Acyl-(acyl carrier protein):phosphate acyltransferase (C18:0), encoded by WP_038549014.1 or (WP_003502080.1 and WP_038549014.1).
- Glycerol 3-phosphate + Octadecanoyl-phosphate (n-C18:0) → 1-octadecanoyl-sn-glycerol 3-phosphate + H+ + Phosphate in the cytosol. Acyl-phosphate:glycerol-3-phosphate acyltransferase (C18:0), encoded by WP_046600124.1.
- 1-octadecanoyl-sn-glycerol 3-phosphate + Octadecanoyl-ACP (n-C18:0ACP) → Acyl carrier protein + 1,2-dioctadecanoyl-sn-glycerol 3-phosphate in the cytosol. 1-octadecanoyl-sn-glycerol 3-phosphate O-acyltransferase (n-C18:0) (EC 2.3.1.51), encoded by WP_038592727.1.
- CTP + H+ + 1,2-dioctadecanoyl-sn-glycerol 3-phosphate → CDP-1,2-dioctadecanoylglycerol + Diphosphate in the cytosol. CDP-diacylglycerol synthetase (n-C18:0) (EC 2.7.7.41), encoded by WP_038586349.1 or WP_041364953.1.
- CDP-1,2-dioctadecanoylglycerol + Glycerol 3-phosphate → CMP + H+ + Phosphatidylglycerophosphate (dioctadecanoyl, n-C18:0) in the cytosol. Phosphatidylglycerol synthase (n-C18:0) (EC 2.7.8.5), encoded by WP_038585434.1.
- H2O + Phosphatidylglycerophosphate (dioctadecanoyl, n-C18:0) → Phosphatidylglycerol (dioctadecanoyl, n-C18:0) + Phosphate in the cytosol. Phosphatidylglycerol phosphate phosphatase (n-C18:0) (EC 3.1.3.27), no gene assigned.
- CDP-1,2-dioctadecanoylglycerol + L-Serine → CMP + H+ + Phosphatidylserine (dioctadecanoyl, n-C18:0) in the cytosol. Phosphatidylserine syntase (n-C18:0) (EC 2.7.8.8), encoded by WP_038585256.1.
- H+ + Phosphatidylserine (dioctadecanoyl, n-C18:0) → CO2 + Phosphatidylethanolamine (dioctadecanoyl, n-C18:0) in the cytosol. Phosphatidylserine decarboxylase (n-C18:0) (EC 4.1.1.65), encoded by WP_038593084.1.
- H2O + Octadecanoyl-phosphate (n-C18:0) → 2 H+ + Octadecanoate (n-C18:0) + Phosphate in the cytosol. Acylphosphatase (C18:0), encoded by WP_038584706.1.
- H+ + Cis-octadec-11-enoyl-[acyl-carrier protein] (n-C18:1) + Phosphate → Acyl carrier protein + Octadecanoyl-phosphate (n-C18:1) in the cytosol. Acyl-(acyl carrier protein):phosphate acyltransferase (C18:1), encoded by WP_038549014.1 or (WP_003502080.1 and WP_038549014.1).
- Glycerol 3-phosphate + Octadecanoyl-phosphate (n-C18:1) → 1-octadec-11-enoyl-sn-glycerol 3-phosphate + H+ + Phosphate in the cytosol. Acyl-phosphate:glycerol-3-phosphate acyltransferase (C18:1), encoded by WP_046600124.1.
- 1-octadec-11-enoyl-sn-glycerol 3-phosphate + Cis-octadec-11-enoyl-[acyl-carrier protein] (n-C18:1) → Acyl carrier protein + 1,2-dioctadec-11-enoyl-sn-glycerol 3-phosphate in the cytosol. 1-octadec-7-enoyl-sn-glycerol 3-phosphate O-acyltransferase (n-C18:1) (EC 2.3.1.51), encoded by WP_038592727.1.
- CTP + H+ + 1,2-dioctadec-11-enoyl-sn-glycerol 3-phosphate → CDP-1,2-dioctadec-11-enoylglycerol + Diphosphate in the cytosol. CDP-diacylglycerol synthetase (n-C18:1) (EC 2.7.7.41), encoded by WP_038586349.1 or WP_041364953.1.
- CDP-1,2-dioctadec-11-enoylglycerol + Glycerol 3-phosphate → CMP + H+ + Phosphatidylglycerophosphate (dioctadec-11-enoyl, n-C18:1) in the cytosol. Phosphatidylglycerol synthase (n-C18:1) (EC 2.7.8.5), encoded by WP_038585434.1.
- H2O + Phosphatidylglycerophosphate (dioctadec-11-enoyl, n-C18:1) → Phosphatidylglycerol (dioctadec-11-enoyl, n-C18:1) + Phosphate in the cytosol. Phosphatidylglycerol phosphate phosphatase (n-C18:1) (EC 3.1.3.27), no gene assigned.
- H2O + Octadecanoyl-phosphate (n-C18:1) → 2 H+ + Octadecenoate (n-C18:1) + Phosphate in the cytosol. Acylphosphatase (C18:1), encoded by WP_038584706.1.
- 2-Acyl-sn-glycero-3-phosphoethanolamine (n-C18:1) + ATP + Octadecenoate (n-C18:1) → AMP + Phosphatidylethanolamine (dioctadec-11-enoyl, n-C18:1) + Diphosphate in the cytosol. 2-acyl-glycerophospho-ethanolamine acyltransferase (n-C18:1), encoded by WP_041364951.1.
- Acetol + H+ + NADH → (R)-Propane-1,2-diol + NAD+ in the cytosol. Aldose reductase (acetol), encoded by WP_080725060.1.
- 1,2-Diacyl-sn-glycerol (dihexadecanoyl, n-C16:0) + ATP → ADP + H+ + 1,2-dihexadecanoyl-sn-glycerol 3-phosphate in the cytosol. Diacylglycerol kinase (n-C16:0) (EC 2.7.1.107), encoded by WP_038586495.1.
- Sn-Glycero-3-phosphocholine + H2O → Choline + Glycerol 3-phosphate + H+ in the cytosol. Glycerophosphodiester phosphodiesterase (Glycerophosphocholine) (EC 3.1.4.46), encoded by WP_038586337.1 or WP_038591850.1 or WP_038593275.1 or WP_080725152.1.
- Dodecanoyl-ACP (n-C12:0ACP) + Glycerol 3-phosphate → 1-dodecanoyl-sn-glycerol 3-phosphate + Acyl carrier protein in the cytosol. Glycerol-3-phosphate acyltransferase (C12:0) (EC 2.3.1.15), encoded by WP_038549014.1.
- Glycerol 3-phosphate + Myristoyl-ACP (n-C14:0ACP) → 1-tetradecanoyl-sn-glycerol 3-phosphate + Acyl carrier protein in the cytosol. Glycerol-3-phosphate acyltransferase (C14:0) (EC 2.3.1.15), encoded by WP_038549014.1.
- Glycerol 3-phosphate + Palmitoyl-ACP (n-C16:0ACP) → 1-hexadecanoyl-sn-glycerol 3-phosphate + Acyl carrier protein in the cytosol. Glycerol-3-phosphate acyltransferase (C16:0) (EC 2.3.1.15), encoded by WP_038549014.1.
- Glycerol 3-phosphate + Cis-hexadec-9-enoyl-[acyl-carrier protein] (n-C16:1) → 1-hexadec-9-enoyl-sn-glycerol 3-phosphate + Acyl carrier protein in the cytosol. Glycerol-3-phosphate acyltransferase (C16:1) (EC 2.3.1.15), encoded by WP_038549014.1.
- Glycerol 3-phosphate + Octadecanoyl-ACP (n-C18:0ACP) → 1-octadecanoyl-sn-glycerol 3-phosphate + Acyl carrier protein in the cytosol. Glycerol-3-phosphate acyltransferase (C18:0) (EC 2.3.1.15), encoded by WP_038549014.1.
- Glycerol 3-phosphate + Cis-octadec-11-enoyl-[acyl-carrier protein] (n-C18:1) → 1-octadec-11-enoyl-sn-glycerol 3-phosphate + Acyl carrier protein in the cytosol. Glycerol-3-phosphate acyltransferase (C18:1) (EC 2.3.1.15), encoded by WP_038549014.1.
- Glycerol 3-phosphate + NAD+ ⇌ Dihydroxyacetone phosphate + H+ + NADH in the cytosol. Glycerol-3-phosphate dehydrogenase (NAD) (EC 1.1.1.94), encoded by WP_038583500.1.
- Dihydroxyacetone phosphate + H+ + NADPH → Glycerol 3-phosphate + NADP+ in the cytosol. Glycerol-3-phosphate dehydrogenase (NADP) (EC 1.1.1.94), encoded by WP_038590835.1.
- Sn-Glycero-3-phosphoethanolamine + H2O → Ethanolamine + Glycerol 3-phosphate + H+ in the cytosol. Glycerophosphodiester phosphodiesterase (Glycerophosphoethanolamine) (EC 3.1.4.46), encoded by WP_038586337.1 or WP_038591850.1 or WP_038593275.1 or WP_080725152.1.
- Glycerophosphoserine + H2O → Glycerol 3-phosphate + H+ + L-Serine in the cytosol. Glycerophosphodiester phosphodiesterase (Glycerophosphoserine) (EC 3.1.4.46), encoded by WP_038591850.1 or WP_038593275.1 or WP_080725152.1.
- Glycerophosphoglycerol + H2O → Glycerol + Glycerol 3-phosphate + H+ in the cytosol. Glycerophosphodiester phosphodiesterase (Glycerophosphoglycerol) (EC 3.1.4.46), encoded by WP_038591850.1 or WP_038593275.1 or WP_080725152.1.
- Sn-Glycero-3-phospho-1-inositol + H2O → Glycerol 3-phosphate + H+ + Myo-Inositol in the cytosol. Glycerophosphodiester phosphodiesterase (Glycerophosphoinositol) (EC 3.1.4.44), encoded by WP_038591850.1 or WP_038593275.1 or WP_080725152.1.
- H2O + Phosphatidylglycerophosphate (didodecanoyl, n-C12:0) → Phosphatidylglycerol (didodecanoyl, n-C12:0) + Phosphate in the periplasm. Phosphatidylglycerol phosphate phosphatase (periplasm, n-C14:0) (EC 3.1.3.27), no gene assigned.
- 2 Phosphatidylglycerol (didodecanoyl, n-C12:0) ⇌ Cardiolipin (tetradodecanoyl, n-C12:0) + Glycerol in the periplasm. Cardiolipin synthase (periplasmic, n-C12:0), encoded by WP_038594245.1.
- Cardiolipin (tetradodecanoyl, n-C12:0) + H2O → H+ + 1,2-didodecanoyl-sn-glycerol 3-phosphate + Phosphatidylglycerol (didodecanoyl, n-C12:0) in the periplasm. Cardiolipin hydrolase (periplasm, n-C12:0), no gene assigned.
- H2O + 1,2-didodecanoyl-sn-glycerol 3-phosphate → 1-dodecanoyl-sn-glycerol 3-phosphate + Dodecanoate (n-C12:0) + H+ in the periplasm. Phospholipase A2 (phosphatidate, n-C12:0) (periplasm) (EC 3.1.1.4), no gene assigned.
- 1-dodecanoyl-sn-glycerol 3-phosphate + H2O → Dodecanoate (n-C12:0) + Glycerol 3-phosphate + H+ in the periplasm. Lysophospholipase L1 (2-acylglycerophosphotidate, n-C12:0) (periplasm) (EC 3.1.1.5), encoded by WP_038590883.1.
- 2 Phosphatidylglycerol (ditetradecanoyl, n-C14:0) ⇌ Cardiolipin (tetratetradecanoyl, n-C14:0) + Glycerol in the periplasm. Cardiolipin synthase (periplasmic, n-C14:0), encoded by WP_038594245.1.
- Cardiolipin (tetratetradecanoyl, n-C14:0) + H2O → H+ + 1,2-ditetradecanoyl-sn-glycerol 3-phosphate + Phosphatidylglycerol (ditetradecanoyl, n-C14:0) in the periplasm. Cardiolipin hydrolase (periplasm, n-C14:0), no gene assigned.
- H2O + 1,2-ditetradecanoyl-sn-glycerol 3-phosphate → 1-tetradecanoyl-sn-glycerol 3-phosphate + H+ + Tetradecanoate (n-C14:0) in the periplasm. Phospholipase A2 (phosphatidate, n-C14:0) (periplasm) (EC 3.1.1.4), no gene assigned.
- 1-tetradecanoyl-sn-glycerol 3-phosphate + H2O → Glycerol 3-phosphate + H+ + Tetradecanoate (n-C14:0) in the periplasm. Lysophospholipase L1 (2-acylglycerophosphotidate, n-C14:0) (periplasm) (EC 3.1.1.5), encoded by WP_038590883.1.
- H2O + Phosphatidylglycerol (ditetradecanoyl, n-C14:0) → 1-Acyl-sn-glycero-3-phosphoglycerol (n-C14:0) + H+ + Tetradecanoate (n-C14:0) in the periplasm. Phospholipase A2 (phosphatidylglycerol, n-C14:0) (periplasm), no gene assigned.
- 1-Acyl-sn-glycero-3-phosphoglycerol (n-C14:0) + H2O → Glycerophosphoglycerol + H+ + Tetradecanoate (n-C14:0) in the periplasm. Lysophospholipase L1 (2-acylglycerophosphoglycerol, n-C14:0) (periplasm), encoded by WP_038590883.1.
- 2 Phosphatidylglycerol (ditetradec-7-enoyl, n-C14:1) ⇌ Cardiolipin (tetratetradec-7-enoyl, n-C14:1) + Glycerol in the periplasm. Cardiolipin synthase (periplasmic, n-C14:1), encoded by WP_038594245.1.
- Cardiolipin (tetratetradec-7-enoyl, n-C14:1) + H2O → H+ + 1,2-ditetradec-7-enoyl-sn-glycerol 3-phosphate + Phosphatidylglycerol (ditetradec-7-enoyl, n-C14:1) in the periplasm. Cardiolipin hydrolase (periplasm, n-C14:1), no gene assigned.
- H2O + 1,2-ditetradec-7-enoyl-sn-glycerol 3-phosphate → 1-tetradec-7-enoyl-sn-glycerol 3-phosphate + H+ + Tetradecenoate (n-C14:1) in the periplasm. Phospholipase A2 (phosphatidate, n-C14:1) (periplasm) (EC 3.1.1.4), no gene assigned.
- 1-tetradec-7-enoyl-sn-glycerol 3-phosphate + H2O → Glycerol 3-phosphate + H+ + Tetradecenoate (n-C14:1) in the periplasm. Lysophospholipase L1 (2-acylglycerophosphotidate, n-C14:1) (periplasm) (EC 3.1.1.5), encoded by WP_038590883.1.
- 2 Phosphatidylglycerol (dihexadecanoyl, n-C16:0) ⇌ Cardiolipin (tetrahexadecanoyl, n-C16:0) + Glycerol in the periplasm. Cardiolipin synthase (periplasmic, n-C16:0), encoded by WP_038594245.1.
- Cardiolipin (tetrahexadecanoyl, n-C16:0) + H2O → H+ + 1,2-dihexadecanoyl-sn-glycerol 3-phosphate + Phosphatidylglycerol (dihexadecanoyl, n-C16:0) in the periplasm. Cardiolipin hydrolase (periplasm, n-C16:0), no gene assigned.
- H2O + 1,2-dihexadecanoyl-sn-glycerol 3-phosphate → 1-hexadecanoyl-sn-glycerol 3-phosphate + H+ + Hexadecanoate (n-C16:0) in the periplasm. Phospholipase A2 (phosphatidate, n-C16:0) (periplasm) (EC 3.1.1.4), no gene assigned.
- 1-hexadecanoyl-sn-glycerol 3-phosphate + H2O → Glycerol 3-phosphate + H+ + Hexadecanoate (n-C16:0) in the periplasm. Lysophospholipase L1 (2-acylglycerophosphotidate, n-C16:0) (periplasm) (EC 3.1.1.5), encoded by WP_038590883.1.
- 2 Phosphatidylglycerol (dihexadec-9-enoyl, n-C16:1) ⇌ Cardiolipin (tetrahexadec-9-enoyl, n-C16:1) + Glycerol in the periplasm. Cardiolipin synthase (periplasmic, n-C16:1), encoded by WP_038594245.1.
- Cardiolipin (tetrahexadec-9-enoyl, n-C16:1) + H2O → H+ + 1,2-dihexadec-9-enoyl-sn-glycerol 3-phosphate + Phosphatidylglycerol (dihexadec-9-enoyl, n-C16:1) in the periplasm. Cardiolipin hydrolase (periplasm, n-C16:1), no gene assigned.
- H2O + 1,2-dihexadec-9-enoyl-sn-glycerol 3-phosphate → 1-hexadec-9-enoyl-sn-glycerol 3-phosphate + H+ + Hexadecenoate (n-C16:1) in the periplasm. Phospholipase A2 (phosphatidate, n-C16:1) (periplasm), no gene assigned.
- 1-hexadec-9-enoyl-sn-glycerol 3-phosphate + H2O → Glycerol 3-phosphate + H+ + Hexadecenoate (n-C16:1) in the periplasm. Lysophospholipase L1 (2-acylglycerophosphotidate, n-C16:1) (periplasm), encoded by WP_038590883.1.
- 2 Phosphatidylglycerol (dioctadecanoyl, n-C18:0) ⇌ Cardiolipin (tetraoctadecanoyl, n-C18:0) + Glycerol in the periplasm. Cardiolipin synthase (periplasmic, n-C18:0), encoded by WP_038594245.1.
- Cardiolipin (tetraoctadecanoyl, n-C18:0) + H2O → H+ + 1,2-dioctadecanoyl-sn-glycerol 3-phosphate + Phosphatidylglycerol (dioctadecanoyl, n-C18:0) in the periplasm. Cardiolipin hydrolase (periplasm, n-C18:0), no gene assigned.
- H2O + 1,2-dioctadecanoyl-sn-glycerol 3-phosphate → 1-octadecanoyl-sn-glycerol 3-phosphate + H+ + Octadecanoate (n-C18:0) in the periplasm. Phospholipase A2 (phosphatidate, n-C18:0) (periplasm) (EC 3.1.1.4), no gene assigned.
- 1-octadecanoyl-sn-glycerol 3-phosphate + H2O → Glycerol 3-phosphate + H+ + Octadecanoate (n-C18:0) in the periplasm. Lysophospholipase L1 (2-acylglycerophosphotidate, n-C18:0) (periplasm) (EC 3.1.1.5), encoded by WP_038590883.1.
- 2 Phosphatidylglycerol (dioctadec-11-enoyl, n-C18:1) ⇌ Cardiolipin (tetraoctadec-11-enoyl, n-C18:1) + Glycerol in the periplasm. Cardiolipin synthase (periplasmic, n-C18:1), encoded by WP_038594245.1.
- Cardiolipin (tetraoctadec-11-enoyl, n-C18:1) + H2O → H+ + 1,2-dioctadec-11-enoyl-sn-glycerol 3-phosphate + Phosphatidylglycerol (dioctadec-11-enoyl, n-C18:1) in the periplasm. Cardiolipin hydrolase (periplasm, n-C18:1), no gene assigned.
- H2O + 1,2-dioctadec-11-enoyl-sn-glycerol 3-phosphate → 1-octadec-11-enoyl-sn-glycerol 3-phosphate + H+ + Octadecenoate (n-C18:1) in the periplasm. Phospholipase A2 (phosphatidate, n-C18:1) (periplasm), no gene assigned.
- 1-octadec-11-enoyl-sn-glycerol 3-phosphate + H2O → Glycerol 3-phosphate + H+ + Octadecenoate (n-C18:1) in the periplasm. Lysophospholipase L1 (2-acylglycerophosphotidate, n-C18:1) (periplasm), encoded by WP_038590883.1.
- H2O + Phosphatidylglycerophosphate (ditetradecanoyl, n-C14:0) → Phosphatidylglycerol (ditetradecanoyl, n-C14:0) + Phosphate in the periplasm. Phosphatidylglycerol phosphate phosphatase (periplasm, n-C14:0), no gene assigned.
- H2O + Phosphatidylglycerophosphate (ditetradec-7-enoyl, n-C14:1) → Phosphatidylglycerol (ditetradec-7-enoyl, n-C14:1) + Phosphate in the periplasm. Phosphatidylglycerol phosphate phosphatase (periplasm, n-C14:1), no gene assigned.
- H2O + Phosphatidylglycerophosphate (dihexadecanoyl, n-C16:0) → Phosphatidylglycerol (dihexadecanoyl, n-C16:0) + Phosphate in the periplasm. Phosphatidylglycerol phosphate phosphatase (periplasm, n-C16:0) (EC 3.1.3.27), no gene assigned.
- H2O + Phosphatidylglycerophosphate (dihexadec-9-enoyl, n-C16:1) → Phosphatidylglycerol (dihexadec-9-enoyl, n-C16:1) + Phosphate in the periplasm. Phosphatidylglycerol phosphate phosphatase (periplasm, n-C16:1) (EC 3.1.3.27), no gene assigned.
- H2O + Phosphatidylglycerophosphate (dioctadecanoyl, n-C18:0) → Phosphatidylglycerol (dioctadecanoyl, n-C18:0) + Phosphate in the periplasm. Phosphatidylglycerol phosphate phosphatase (periplasm, n-C18:0) (EC 3.1.3.27), no gene assigned.
- H2O + Phosphatidylglycerophosphate (dioctadec-11-enoyl, n-C18:1) → Phosphatidylglycerol (dioctadec-11-enoyl, n-C18:1) + Phosphate in the periplasm. Phosphatidylglycerol phosphate phosphatase (periplasm, n-C18:1) (EC 3.1.3.27), no gene assigned.
- H2O + Phosphatidylethanolamine (didodecanoyl, n-C12:0) → 2-Acyl-sn-glycero-3-phosphoethanolamine (n-C12:0) + Dodecanoate (n-C12:0) + H+ in the periplasm. Phospholipase A1 (phosphatidylethanolamine, n-C12:0) (periplasm), no gene assigned.
- H2O + Phosphatidylethanolamine (ditetradecanoyl, n-C14:0) → 2-Acyl-sn-glycero-3-phosphoethanolamine (n-C14:0) + H+ + Tetradecanoate (n-C14:0) in the periplasm. Phospholipase A1 (phosphatidylethanolamine, n-C14:0) (periplasm), no gene assigned.
- H2O + Phosphatidylethanolamine (ditetradec-7-enoyl, n-C14:1) → 2-Acyl-sn-glycero-3-phosphoethanolamine (n-C14:1) + H+ + Tetradecenoate (n-C14:1) in the periplasm. Phospholipase A1 (phosphatidylethanolamine, n-C14:1) (periplasm), no gene assigned.
- H2O + Phosphatidylethanolamine (dihexadec-9enoyl, n-C16:1) → 2-Acyl-sn-glycero-3-phosphoethanolamine (n-C16:1) + H+ + Hexadecenoate (n-C16:1) in the periplasm. Phospholipase A1 (phosphatidylethanolamine, n-C16:1) (periplasm), no gene assigned.
- H2O + Phosphatidylethanolamine (dioctadec-11-enoyl, n-C18:1) → 2-Acyl-sn-glycero-3-phosphoethanolamine (n-C18:1) + H+ + Octadecenoate (n-C18:1) in the periplasm. Phospholipase A1 (phosphatidylethanolamine, n-C18:1) (periplasm), no gene assigned.
- H2O + Phosphatidylethanolamine (dihexadecanoyl, n-C16:0) → 1-Acyl-sn-glycero-3-phosphoethanolamine (n-C16:0) + H+ + Hexadecanoate (n-C16:0) in the periplasm. Phospholipase A2 (phosphatidylethanolamine, n-C16:0) (periplasm), no gene assigned.
- 1-Acyl-sn-glycero-3-phosphoethanolamine (n-C16:0) + H2O → Sn-Glycero-3-phosphoethanolamine + H+ + Hexadecanoate (n-C16:0) in the periplasm. Lysophospholipase L1 (2-acylglycerophosphoethanolamine, n-C16:0) (periplasm), encoded by WP_038590883.1.
- H2O + Phosphatidylethanolamine (dioctadecanoyl, n-C18:0) → 1-Acyl-sn-glycero-3-phosphoethanolamine (n-C18:0) + H+ + Octadecanoate (n-C18:0) in the periplasm. Phospholipase A2 (phosphatidylethanolamine, n-C18:0) (periplasm), no gene assigned.
- 1-Acyl-sn-glycero-3-phosphoethanolamine (n-C18:0) + H2O → Sn-Glycero-3-phosphoethanolamine + H+ + Octadecanoate (n-C18:0) in the periplasm. Lysophospholipase L1 (2-acylglycerophosphoethanolamine, n-C18:0) (periplasm), encoded by WP_038590883.1.

Genes: WP_041364951.1, WP_038549014.1, WP_003502080.1, WP_038592727.1, WP_080725060.1, WP_046600124.1, WP_038584706.1, WP_038594245.1, WP_038586495.1, WP_038586349.1, WP_041364953.1, WP_038583500.1, WP_038590835.1, WP_038586337.1, WP_038591850.1, WP_038593275.1, WP_080725152.1, WP_038590883.1, WP_038585434.1, WP_038593084.1, WP_038585256.1

Subsystem: Glycerophospholipid metabolism